Pathway: Efferocytosis - Stylophora pistillata (Smooth Cauliflower Coral)
KEGG pathway spis04148
Organism: Stylophora pistillata (Smooth Cauliflower Coral) (Eukaryotes > Animals > other Eumetazoa > Cnidarians)
Genes are placed on KEGG's reference pathway by orthology. The organism may not use every step.
Class: Cellular Processes > Transport and catabolism

Interactions and regulation (reference wiring, genes placed by orthology):
Key: -> activation, -| inhibition, => induced expression, =| repressed expression, --- binding, -+- dissociation, ..> indirect effect, -/- lost interaction, ... state change.
111331297 [CASP3] group (111331297 [CASP3], 111325011 [CASP3], 111345079 [CASP3], 111325026 [CASP3], 111337613 [CASP3], 111331296 [CASP3]) -> 111334687 [XKR4_6_7]/111334674 [XKR4_6_7]/111330428 [XKR4_6_7]
111331297 [CASP3] group -| 111344616 [DRS2]/111330870 [ATP11]
111334687 [XKR4_6_7]/111334674 [XKR4_6_7]/111330428 [XKR4_6_7] --- 111328841 [BSG]
111334687 [XKR4_6_7]/111334674 [XKR4_6_7]/111330428 [XKR4_6_7] ... Phosphatidylserine
Phosphatidylserine --- 111344379 [MFGE8] group (111344379 [MFGE8], 111346052 [MFGE8], 111335073 [MFGE8], 111337212 [MFGE8], 111335321 [MFGE8]); 111330772 [STAB2]
111344379 [MFGE8] group --- 111335705 [ITGAV]
111330772 [STAB2] --- 111320875 [GULP1]
111320875 [GULP1] -> 111341712 [RAC1]
111341712 [RAC1] -> 111341520 [ABCA1]
111344616 [DRS2]/111330870 [ATP11] --- 111323774 [TMEM30]
111344616 [DRS2]/111330870 [ATP11] ... Phosphatidylserine
Sphingosine 1-phosphate --- 111337567 [S1PR1] group (111337567 [S1PR1], 111327603 [S1PR1], 111326845 [S1PR1], 111334760 [S1PR1], 111337863 [S1PR1], 111331962 [S1PR1])
111324777 [ANO4] group (111324777 [ANO4], 111324833 [ANO4], 111324797 [ANO4], 111324738 [ANO4], 111324770 [ANO4], 111324740 [ANO4], 111328238 [ANO7]) ... Phosphatidylserine
Prostaglandin E2 -> 111329491 [PTGER4]
111329491 [PTGER4] -> 111323438 [CREB1] (indirect effect)
111335268 [MEGF10_11] --- 111320875 [GULP1]
111340758 [MAP2K1] phosphorylates 111342764 [ERK]
111342764 [ERK] => 111330080 [ATP2A] (indirect effect)
111330080 [ATP2A] -| 111321126 [CAMK2] group (111321126 [CAMK2], 111321127 [CAMK2], 111324306 [CAMK2], 111321248 [CAMK2], 111337104 [CAMK2]) (indirect effect)
111321126 [CAMK2] group phosphorylates 111324228 [P38]
111324228 [P38] phosphorylates 111339198 [MAPKAPK2]
111339198 [MAPKAPK2] ... 111328829 [ALOX5] group (111328829 [ALOX5], 111341264 [ALOX5], 111326882 [ALOX5], 111326890 [ALOX5], 111326629 [ALOX5], 111321744 [ALOX5]) (phosphorylation)
111328511 [CRK] -> 111334291 [DOCK1] (binding/association)
111334291 [DOCK1] -> 111341712 [RAC1]
111342385 [ELMO1] --- 111334291 [DOCK1]
111338549 [RAB5B]/111335830 [RAB5B] --- 111341909 [VPS3] group (111341909 [VPS3], 111334171 [VPS8], 111343891 [VPS11], 111331489 [VPS16], 111341310 [VPS18], 111344972 [VPS33A])
111339852 [DUSP2S] -| 111342764 [ERK]
NAD+ -> 111336637 [SIRT1]
111336637 [SIRT1] -> 111322915 [PBX1]
111343891 [VPS11] group (111343891 [VPS11], 111331489 [VPS16], 111341310 [VPS18], 111344972 [VPS33A], 111334532 [VPS39], 111341858 [VPS41]) --- 111340897 [RAB7A]

Genes:
111331297: caspase-3-like [K02187; EC 3.4.22.56]
111325011: caspase-3-like isoform X1 [K02187; EC 3.4.22.56]
111345079: caspase-3-like [K02187; EC 3.4.22.56]
111325026: caspase-3-like [K02187; EC 3.4.22.56]
111337613: caspase-8-like [K02187; EC 3.4.22.56]
111331296: caspase-3-like [K02187; EC 3.4.22.56]
111334045: sphingosine kinase 2-like [K04718; EC 2.7.1.91]
111337567: adenosine receptor A3-like [K04288]
111327603: histamine H2 receptor-like [K04288]
111326845: tyramine receptor tyra-2-like [K04288]
111334760: follicle-stimulating hormone receptor-like [K04288]
111337863: sphingosine 1-phosphate receptor 1-like [K04288]
111331962: adenosine receptor A1-like [K04288]
111341520: ATP-binding cassette sub-family A member 1-like [K05641]
111328065: ADAM 17-like protease [K06059; EC 3.4.24.86]
111340547: disintegrin and metalloproteinase domain-containing protein 10-like [K06704; EC 3.4.24.81]
111334955: disintegrin and metalloproteinase domain-containing protein 10-like [K06704; EC 3.4.24.81]
111336097: disintegrin and metalloproteinase domain-containing protein 10-like [K06704; EC 3.4.24.81]
111335815: hypoxia-inducible factor 1-alpha-like [K08268]
111340756: aryl hydrocarbon receptor nuclear translocator homolog [K09097]
111342764: mitogen-activated protein kinase 1-like [K04371; EC 2.7.11.24]
111324734: retinoic acid receptor RXR-alpha-like [K08524]
111327870: retinoic acid receptor RXR-alpha-B-like [K08524]
111344379: lactadherin-like [K17253]
111346052: uncharacterized protein LOC111346052 [K17253]
111335073: uncharacterized protein LOC111335073 [K17253]
111337212: discoidin-1 subunit B/C-like isoform X1 [K17253]
111335321: lactadherin-like [K17253]
111340758: dual specificity mitogen-activated protein kinase kinase 2-like [K04368; EC 2.7.12.2]
111329491: prostaglandin E2 receptor EP4 subtype-like isoform X1 [K04261]
111323438: cAMP-responsive element modulator-like [K05870]
111330080: calcium-transporting ATPase sarcoplasmic/endoplasmic reticulum type-like [K05853; EC 7.2.2.10]
111321126: calcium/calmodulin-dependent protein kinase type II delta chain-like [K04515; EC 2.7.11.17]
111321127: calcium/calmodulin-dependent protein kinase type II alpha chain-like [K04515; EC 2.7.11.17]
111324306: LOW QUALITY PROTEIN: calcium/calmodulin-dependent protein kinase type II delta chain-like [K04515; EC 2.7.11.17]
111321248: calcium/calmodulin-dependent protein kinase type II alpha chain-like [K04515; EC 2.7.11.17]
111337104: calcium/calmodulin-dependent protein kinase type II subunit delta-like [K04515; EC 2.7.11.17]
111324228: LOW QUALITY PROTEIN: mitogen-activated protein kinase 14-like [K04441; EC 2.7.11.24]
111339198: LOW QUALITY PROTEIN: MAP kinase-activated protein kinase 2-like [K04443; EC 2.7.11.1]
111328829: arachidonate 5-lipoxygenase-like [K00461; EC 1.13.11.34]
111341264: arachidonate 5-lipoxygenase-like [K00461; EC 1.13.11.34]
111326882: LOW QUALITY PROTEIN: allene oxide synthase-lipoxygenase protein-like [K00461; EC 1.13.11.34]
111326890: allene oxide synthase-lipoxygenase protein-like [K00461; EC 1.13.11.34]
111326629: arachidonate 5-lipoxygenase-like [K00461; EC 1.13.11.34]
111321744: arachidonate 5-lipoxygenase-like [K00461; EC 1.13.11.34]
111339852: dual specificity protein phosphatase 6-like [K04459; EC 3.1.3.16, 3.1.3.48]
111324777: anoctamin-4-like [K19499]
111324833: anoctamin-4-like isoform X1 [K19499]
111324797: anoctamin-4-like isoform X1 [K19499]
111324738: anoctamin-4-like [K19499]
111324770: anoctamin-4-like isoform X1 [K19499]
111324740: anoctamin-4-like [K19499]
111328238: anoctamin-7-like isoform X1 [K19501]
111328841: LOW QUALITY PROTEIN: basigin-like [K06535]
111334687: XK-related protein 4-like [K26811]
111334674: uncharacterized protein LOC111334674 [K26811]
111330428: XK-related protein 6-like [K26811]
111344616: phospholipid-transporting ATPase IA-like [K14802; EC 7.6.2.1]
111330870: probable phospholipid-transporting ATPase IF isoform X1 [K26934; EC 7.6.2.1]
111323774: cell cycle control protein 50A-like isoform X1 [K26935]
111335705: integrin alpha-V-like [K06487]
111330772: stabilin-2-like [K19013]
111326952: focal adhesion kinase 1-like [K05725; EC 2.7.10.2]
111328511: crk-like protein [K04438]
111342385: engulfment and cell motility protein 1-like [K12366]
111334291: dedicator of cytokinesis protein 1-like [K13708]
111341712: ras-related C3 botulinum toxin substrate 1 [K04392]
111326816: calreticulin-like [K08057]
111335268: multiple epidermal growth factor-like domains protein 11 [K24068]
111320875: PTB domain-containing engulfment adapter protein 1-like [K23285]
111338549: ras-related protein Rab-5B-like [K07888]
111335830: ras-related protein Rab-5B-like [K07888]
111341909: transforming growth factor-beta receptor-associated protein 1-like [K20177]
111334171: vacuolar protein sorting-associated protein 8 homolog [K20178]
111343891: vacuolar protein sorting-associated protein 11 homolog [K20179]
111331489: vacuolar protein sorting-associated protein 16 homolog [K20180]
111341310: vacuolar protein sorting-associated protein 18 homolog [K20181]
111344972: vacuolar protein sorting-associated protein 33A-like [K20182]
111323653: ras-related protein Rab-14 [K07881]
111334532: vam6/Vps39-like protein [K20183]
111341858: vacuolar protein sorting-associated protein 41 homolog [K20184]
111340897: ras-related protein Rab-7a [K07897; EC 3.6.5.2]
111341497: arginase-1-like [K01476; EC 3.5.3.1]
111334658: ornithine decarboxylase-like [K01581; EC 4.1.1.17]
111334607: carnitine O-palmitoyltransferase 1, liver isoform-like [K08765; EC 2.3.1.21]
111326406: carnitine O-palmitoyltransferase 1, liver isoform-like [K08765; EC 2.3.1.21]
111347478: cytochrome b-c1 complex subunit Rieske, mitochondrial-like [K00411; EC 7.1.1.8]
111336637: NAD-dependent protein deacetylase sirtuin-1-like [K11411; EC 2.3.1.286]
111322915: pre-B-cell leukemia transcription factor 1-like isoform X1 [K09355]
111321971: lipase member K-like [K01052; EC 3.1.1.13]
111340872: gastric triacylglycerol lipase-like [K01052; EC 3.1.1.13]
111323811: lysosomal acid lipase/cholesteryl ester hydrolase-like [K01052; EC 3.1.1.13]
111323812: lipase member K-like [K01052; EC 3.1.1.13]
111340194: lysosomal acid lipase/cholesteryl ester hydrolase-like [K01052; EC 3.1.1.13]
111327798: group XV phospholipase A2-like isoform X1 [K06129; EC 3.1.1.5]
111335819: group XV phospholipase A2-like [K06129; EC 3.1.1.5]
111321499: solute carrier family 2, facilitated glucose transporter member 1-like [K07299]
111329394: tyrosine-protein phosphatase non-receptor type 11-like isoform X1 [K07293; EC 3.1.3.48]
